A KEGG organism pathway
Organism: Fodinisporobacter ferrooxydans (Prokaryotes > Bacteria > Bacilli > Fodinisporobacter)
Projected from a reference pathway through KEGG orthologs, so not all of it need apply to this organism.
Only part of this genome's gene assignments is listed here.

Reaction sequence 1 (genes listed for only part of it):
Step 1: GTP => Formamidopyrimidine nucleoside triphosphate. GTP + H2O <=> Formamidopyrimidine nucleoside triphosphate (R00428, EC 3.5.4.16). Catalysed by GTP cyclohydrolase IA: folE (LSG31_14310), folE (LSG31_18095).
Step 2: Formamidopyrimidine nucleoside triphosphate => 2,5-Diaminopyrimidine nucleoside triphosphate. Formamidopyrimidine nucleoside triphosphate + H2O <=> 2,5-Diaminopyrimidine nucleoside triphosphate + Formate (R05046, EC 3.5.4.16). Catalysed by GTP cyclohydrolase IA: folE.
Step 3: 2,5-Diaminopyrimidine nucleoside triphosphate <=> 2,5-Diamino-6-(5'-triphosphoryl-3',4'-trihydroxy-2'-oxopentyl)-amino-4-oxopyrimidine (R05048, EC 3.5.4.16). Catalysed by GTP cyclohydrolase IA: folE.
Step 4: 2,5-Diamino-6-(5'-triphosphoryl-3',4'-trihydroxy-2'-oxopentyl)-amino-4-oxopyrimidine => 7,8-Dihydroneopterin 3'-triphosphate. 7,8-Dihydroneopterin 3'-triphosphate + H2O <=> 2,5-Diamino-6-(5'-triphosphoryl-3',4'-trihydroxy-2'-oxopentyl)-amino-4-oxopyrimidine (R04639, EC 3.5.4.16). Catalysed by GTP cyclohydrolase IA: folE.
Step 5: 7,8-Dihydroneopterin 3'-triphosphate => 6-Carboxy-5,6,7,8-tetrahydropterin. 7,8-Dihydroneopterin 3'-triphosphate + H2O <=> 6-Carboxy-5,6,7,8-tetrahydropterin + Acetaldehyde + Triphosphate (R09959, EC 4.1.2.50). Catalysed by 6-pyruvoyltetrahydropterin/6-carboxytetrahydropterin synthase: queD (LSG31_21935).
Step 6: 6-Carboxy-5,6,7,8-tetrahydropterin => 7-Carboxy-7-carbaguanine. Reaction R10002.
Step 7: 7-Carboxy-7-carbaguanine => 7-Cyano-7-carbaguanine. 2 ATP + Ammonia + 7-Carboxy-7-carbaguanine <=> 2 AMP + 2 Diphosphate + 7-Cyano-7-carbaguanine (R09978, EC 6.3.4.20). Catalysed by 7-cyano-7-deazaguanine synthase: queC (LSG31_21945).
Step 8: 7-Cyano-7-carbaguanine => 7-Aminomethyl-7-carbaguanine. Reaction R07605.

Further reactions:
- 7,8-Dihydroneopterin => 6-(Hydroxymethyl)-7,8-dihydropterin. 7,8-Dihydroneopterin <=> Glycolaldehyde + 6-(Hydroxymethyl)-7,8-dihydropterin (R03504, EC 4.1.2.25). Catalysed by 7,8-dihydroneopterin aldolase/epimerase/oxygenase: folB (LSG31_06275).
- 6-(Hydroxymethyl)-7,8-dihydropterin => 6-Hydroxymethyl-7,8-dihydropterin diphosphate. ATP + 6-(Hydroxymethyl)-7,8-dihydropterin <=> AMP + 6-Hydroxymethyl-7,8-dihydropterin diphosphate (R03503, EC 2.7.6.3). Catalysed by 2-amino-4-hydroxy-6-hydroxymethyldihydropteridine diphosphokinase: folK (LSG31_06280).
- 6-(Hydroxymethyl)-7,8-dihydropterin => Dihydropteroate. 6-(Hydroxymethyl)-7,8-dihydropterin + 4-Aminobenzoate <=> Dihydropteroate + H2O (R03066, EC 2.5.1.15). Catalysed by dihydropteroate synthase: folP (LSG31_06270).
- 6-Hydroxymethyl-7,8-dihydropterin diphosphate => Dihydropteroate. 6-Hydroxymethyl-7,8-dihydropterin diphosphate + 4-Aminobenzoate <=> Diphosphate + Dihydropteroate (R03067, EC 2.5.1.15). Catalysed by dihydropteroate synthase: folP.
- 7,8-Dihydroneopterin 3'-triphosphate => 6-Pyruvoyltetrahydropterin. 7,8-Dihydroneopterin 3'-triphosphate <=> 6-Pyruvoyltetrahydropterin + Triphosphate (R04286, EC 4.2.3.12). Catalysed by 6-pyruvoyltetrahydropterin/6-carboxytetrahydropterin synthase: queD.
- GTP => (8S)-3',8-Cyclo-7,8-dihydroguanosine 5'-triphosphate. GTP + S-Adenosyl-L-methionine + Reduced acceptor <=> (8S)-3',8-Cyclo-7,8-dihydroguanosine 5'-triphosphate + 5'-Deoxyadenosine + L-Methionine + Acceptor (R09394, EC 4.1.99.22). Catalysed by GTP 3',8-cyclase: moaA (LSG31_18935).
- (8S)-3',8-Cyclo-7,8-dihydroguanosine 5'-triphosphate => Precursor Z. (8S)-3',8-Cyclo-7,8-dihydroguanosine 5'-triphosphate + H2O <=> Precursor Z + Diphosphate (R11372, EC 4.6.1.17). Catalysed by cyclic pyranopterin monophosphate synthase: moaC (LSG31_18930).
- 7,8-Dihydroneopterin => 7,8-Dihydroxanthopterin. 7,8-Dihydroneopterin + Oxygen <=> 7,8-Dihydroxanthopterin + Formate + Glycolaldehyde (R11037, EC 1.13.11.81). Catalysed by 7,8-dihydroneopterin aldolase/epimerase/oxygenase: folB.
- 7,8-Dihydroneopterin <=> 7,8-Dihydromonapterin (R11073, EC 5.1.99.8). Catalysed by 7,8-dihydroneopterin aldolase/epimerase/oxygenase: folB.
- Chorismate => 4-Amino-4-deoxychorismate. Chorismate + L-Glutamine <=> 4-Amino-4-deoxychorismate + L-Glutamate (R01716, EC 2.6.1.85). Catalysed by para-aminobenzoate synthetase / 4-amino-4-deoxychorismate lyase: pabB (LSG31_17555).
- 4-Amino-4-deoxychorismate => 4-Aminobenzoate. 4-Amino-4-deoxychorismate <=> 4-Aminobenzoate + Pyruvate (R05553, EC 4.1.3.38). Catalysed by para-aminobenzoate synthetase / 4-amino-4-deoxychorismate lyase: pabB.

Name of this pathway: Folate biosynthesis - Fodinisporobacter ferrooxydans
KEGG pathway ffe00790
Class: Metabolism > Metabolism of cofactors and vitamins
